One subsystem of EMBL GEMs Nocardia rhamnosiphila NBRC 108938 NRRL B 24637, a genome-scale metabolic model of Nocardia rhamnosiphila NBRC 108938 NRRL B 24637: 10 reactions and 13 genes.
The model file names no subsystems; reactions are grouped by the subsystem or pathway that their identifiers have in BiGG, VMH, KEGG or MetaCyc, so a group may be only a fragment of its pathway.

reaction | equation | compartment | EC | gene rule | PMID
Phosphoribosylpyrophosphate synthetase | ATP + Alpha-D-Ribose 5-phosphate <-> AMP + H+ + 5-Phospho-alpha-D-ribose 1-diphosphate | cytosol | 2.7.6.1 | NRH01S_RS24620 | -
ATP phosphoribosyltransferase | ATP + 5-Phospho-alpha-D-ribose 1-diphosphate -> Diphosphate + 1-(5-Phosphoribosyl)-ATP | cytosol | 2.4.2.17 | hisG | -
Phosphoribosyl-ATP pyrophosphatase | H2O + 1-(5-Phosphoribosyl)-ATP -> H+ + Diphosphate + 1-(5-Phosphoribosyl)-AMP | cytosol | 3.6.1.31 | NRH01S_RS11500 | -
Phosphoribosyl-AMP cyclohydrolase | H2O + 1-(5-Phosphoribosyl)-AMP -> 1-(5-Phosphoribosyl)-5-[(5-phosphoribosylamino)methylideneamino]imidazole-4-carboxamide | cytosol | 3.5.4.19 | hisI | -
1-(5-phosphoribosyl)-5-[(5-phosphoribosylamino)methylideneamino)imidazole-4-carboxamide isomerase | 1-(5-Phosphoribosyl)-5-[(5-phosphoribosylamino)methylideneamino]imidazole-4-carboxamide <-> 5-[(5-phospho-1-deoxyribulos-1-ylamino)methylideneamino]-1-(5-phosphoribosyl)imidazole-4-carboxamide | cytosol | 5.3.1.16 | priA | -
Imidazole-glycerol-3-phosphate synthase | L-Glutamine + 5-[(5-phospho-1-deoxyribulos-1-ylamino)methylideneamino]-1-(5-phosphoribosyl)imidazole-4-carboxamide -> 5-Amino-1-(5-Phospho-D-ribosyl)imidazole-4-carboxamide + D-erythro-1-(Imidazol-4-yl)glycerol 3-phosphate + L-Glutamate + H+ | cytosol | 4.1.3.- | hisF | -
Imidazoleglycerol-phosphate dehydratase | D-erythro-1-(Imidazol-4-yl)glycerol 3-phosphate -> H2O + 3-(Imidazol-4-yl)-2-oxopropyl phosphate | cytosol | 4.2.1.19 | hisB | -
Histidinol-phosphate transaminase | L-Glutamate + 3-(Imidazol-4-yl)-2-oxopropyl phosphate -> 2-Oxoglutarate + L-Histidinol phosphate | cytosol | 2.6.1.9 | cobC or hisC or NRH01S_RS12420 | -
Histidinol-phosphatase | H2O + L-Histidinol phosphate -> L-Histidinol + Phosphate | cytosol | 3.1.3.15 | hisN or WP_081876549.1 | -
Histidinol dehydrogenase | H2O + L-Histidinol + 2 NAD+ -> 3 H+ + L-Histidine + 2 NADH | cytosol | 1.1.1.23 | hisD or hisD or hisD | -

Genes: hisG, hisD, hisN, WP_081876549.1, cobC, hisC, NRH01S_RS12420, hisF, hisB, hisI, NRH01S_RS11500, priA, NRH01S_RS24620

Subsystem: Histidine metabolism